Organism: Microbacterium ginsengiterrae. Proteins placed by automatic annotation (unreviewed entries).

Sub-pathway: sn-glycerol 3-phosphate from glycerol
Step 1 of 1: glycerol kinase (EC 2.7.1.30). Genes: glpK (HD600_002538, A0A7W9FC58)
  glycerol + ATP = sn-glycerol 3-phosphate + ADP + H(+) [RHEA:21644]

Pathway: glycerol degradation via glycerol kinase pathway (polyol metabolism) in Microbacterium ginsengiterrae.
